Riboflavin/FAD biosynthesis in Nanohaloarchaea archaeon SG9

Genome GCA_001761425.1 (Euryarchaeota); 4 of 12 orthologous groups present.

- RibE, 6,7-dimethyl-8-ribityllumazine synthase (COG0054; EC 2.5.1.78): AQV86_03655 (AOV94994.1, 133 aa)
- RibC, Riboflavin synthase (COG0307; EC 2.5.1.9): AQV86_04445 (AOV95144.1, 214 aa)
- RifK, Archaeal riboflavin kinase (COG1339; EC 2.7.1.161): AQV86_04640 (AOV95178.1, 125 aa)
- RibL, FAD synthase (COG0615; EC 2.7.7.2): AQV86_02265 (AOV94727.1, 131 aa)
Not found in this genome: ribA (COG0807), gch3 (COG2429), ArfB (COG1402), RibD1 (COG0117), RibD2 (COG1985), RibB (COG0108), RibCA (COG1731), RibF1 (COG0196)
